MapMan bin: Protein modification > phosphorylation > protein tyrosine phosphatase (PTP) superfamily > classical PTP phosphatase
Species: Lotus japonicus
Database: MapMan bin assignment (PLAZA 5.0)
Identifier: 18.4.24.1
Parent bin: Protein modification > phosphorylation > protein tyrosine phosphatase (PTP) superfamily

Genes assigned to this bin (1):
- Lj5g0022070
